Organism: Setaria italica
Source: MapMan bin assignment (PLAZA 5.0)

Genes assigned to this bin (19):
Seita.9G512500, Seita.5G271200, Seita.1G277900, Seita.2G239500, Seita.2G239200, Seita.7G216000, Seita.6G093700, Seita.9G512200, Seita.2G238900, Seita.9G512100, Seita.2G304800, Seita.3G151300, Seita.3G151500, Seita.7G215900, Seita.7G216100, Seita.7G138300, Seita.9G512400, Seita.2G239000, Seita.2G239100

MapMan bin: Solute transport > carrier-mediated transport > DMT superfamily > organic cation transporter (PUP)
Identifier: 24.2.1.6
Parent bin: Solute transport > carrier-mediated transport > DMT superfamily
